Organism: Actinidia chinensis
Source: MapMan bin assignment (PLAZA 5.0)

Genes assigned to this bin (5):
Actinidia03631 Actinidia17418 Actinidia22950 Actinidia22951 Actinidia33911

MapMan bin: Solute transport > channels > mechanosensitive cation channel (MCA)
Identifier: 24.3.6
Parent bin: Solute transport > channels
